Organism: Tatumella ptyseos ATCC 33301. Proteins placed by automatic annotation (unreviewed entries).

Sub-pathway: glycine from L-serine
Step 1 of 1: glycine hydroxymethyltransferase (EC 2.1.2.1). Genes: glyA (GTPT_1420, A0A085JI84)
  (6R)-5,10-methylene-5,6,7,8-tetrahydrofolate + glycine + H2O = (6S)-5,6,7,8-tetrahydrofolate + L-serine [RHEA:15481]

Pathway: glycine biosynthesis (amino-acid biosynthesis) in Tatumella ptyseos ATCC 33301.
